# Cellular respiration > oxidative phosphorylation > cytochrome c reductase complex > component QCR9

Organism: Durio zibethinus
Source: MapMan bin assignment (PLAZA 5.0)

Genes assigned to this bin (3):
- Duzib106G1642
- Duzib093G1183
- Duzib128G1348

Identifier: 2.4.3.8
Parent bin: Cellular respiration > oxidative phosphorylation > cytochrome c reductase complex
